Organism: Lysobacter capsici AZ78. Proteins placed by automatic annotation (unreviewed entries).

Sub-pathway: acetoacetate and fumarate from L-phenylalanine
Step 1 of 6: phenylalanine 4-monooxygenase (EC 1.14.16.1). Genes: AZ78_2933 (A0A108UA63)
  (6R)-L-erythro-5,6,7,8-tetrahydrobiopterin + L-phenylalanine + O2 = (4aS,6R)-4a-hydroxy-L-erythro-5,6,7,8-tetrahydrobiopterin + L-tyrosine [RHEA:20273]
Step 4 of 6: homogentisate 1,2-dioxygenase (EC 1.13.11.5). Genes: hmgA (AZ78_4081, A0A108UCS2)
  homogentisate + O2 = 4-maleylacetoacetate + H(+) [RHEA:15449]

Pathway: L-phenylalanine degradation (amino-acid degradation) in Lysobacter capsici AZ78.
